# Phosphonate and phosphinate metabolism - Methylobacterium phyllosphaerae
KEGG pathway mphy00440
Organism: Methylobacterium phyllosphaerae (Prokaryotes > Bacteria > Alphaproteobacteria > Methylobacterium)
Derived from the reference map by orthology, which does not show that the pathway is active here.
Class: Metabolism > Metabolism of other amino acids

Natural products containing carbon-phosphorous bonds, so-called C-P compounds, are derivatives of phosphonate and phosphinate with substitution of alkyl group for hydrogen of phosphorus-hydrogen bonds. C-P compounds have been found in many organisms, but only protists and bacteria, mostly Actinobacteria, have biosynthetic capacity. A common reaction in the biosynthetic pathway is C-P bond forming reaction from phosphoenolpyruvate (PEP) to phosphonopyruvate (PnPy) catalyzed by PEP phosphomutase. 2-Aminoethylphosphonate (AEP) is the most abundant C-P compound in the natural world. AEP derivatives include phosphonoprotein, phosphonoglycan, and phosphonolipid. Other known C-P compounds are bioactive substances used in medicine (antibiotics) and agriculture (herbicide) such as fosfomycin, FR-33289, rhizocticin, and bialaphos.

Reactions
- Methylphosphonate => alpha-D-Ribose 1-methylphosphonate 5-triphosphate. ATP + Methylphosphonate <=> alpha-D-Ribose 1-methylphosphonate 5-triphosphate + Adenine (R10185, EC 2.7.8.37). Catalysed by alpha-D-ribose 1-methylphosphonate 5-triphosphate synthase subunit PhnL: MCBMB27_03327; alpha-D-ribose 1-methylphosphonate 5-triphosphate synthase subunit PhnI: MCBMB27_03330; alpha-D-ribose 1-methylphosphonate 5-triphosphate synthase subunit PhnH: MCBMB27_03331; alpha-D-ribose 1-methylphosphonate 5-triphosphate synthase subunit PhnG: MCBMB27_03332.
- alpha-D-Ribose 1-methylphosphonate 5-triphosphate => alpha-D-Ribose 1-methylphosphonate 5-phosphate. alpha-D-Ribose 1-methylphosphonate 5-triphosphate + H2O <=> alpha-D-Ribose 1-methylphosphonate 5-phosphate + Diphosphate (R10186, EC 3.6.1.63). Catalysed by alpha-D-ribose 1-methylphosphonate 5-triphosphate diphosphatase: MCBMB27_03326.
- alpha-D-Ribose 1-methylphosphonate 5-phosphate => Methane + alpha-D-Ribose 1,2-cyclic phosphate 5-phosphate. alpha-D-Ribose 1-methylphosphonate 5-phosphate + S-Adenosyl-L-methionine + Reduced acceptor <=> alpha-D-Ribose 1,2-cyclic phosphate 5-phosphate + Methane + L-Methionine + 5'-Deoxyadenosine + Acceptor (R10204, EC 4.7.1.1). Catalysed by alpha-D-ribose 1-methylphosphonate 5-phosphate C-P lyase: MCBMB27_03329.
- alpha-D-Ribose 1,2-cyclic phosphate 5-phosphate => D-Ribose 1,5-bisphosphate. alpha-D-Ribose 1,2-cyclic phosphate 5-phosphate + H2O <=> D-Ribose 1,5-bisphosphate (R10205, EC 3.1.4.55). Catalysed by phosphoribosyl 1,2-cyclic phosphate phosphodiesterase: MCBMB27_01158.
